A KEGG organism pathway
Organism: Schleiferilactobacillus harbinensis (Prokaryotes > Bacteria > Bacilli > Schleiferilactobacillus)
Genes are placed on KEGG's reference pathway by orthology. The organism may not use every step.

[Reactions]
* Dihydropteroate => Dihydrofolate. ATP + Dihydropteroate + L-Glutamate <=> ADP + Orthophosphate + Dihydrofolate (R02237, EC 6.3.2.12, 6.3.2.17). Catalysed by dihydrofolate synthase / folylpolyglutamate synthase: D1010_07850.
* Dihydrofolate <=> Tetrahydrofolate. Tetrahydrofolate + NAD+ <=> Dihydrofolate + NADH + H+ (R00936, EC 1.5.1.3). Catalysed by dihydrofolate reductase: D1010_08415.
* Dihydrofolate <=> Tetrahydrofolate. Tetrahydrofolate + NADP+ <=> Dihydrofolate + NADPH + H+ (R00939, EC 1.5.1.3). Catalysed by dihydrofolate reductase: D1010_08415.
* Dihydrofolate <=> Folate. Dihydrofolate + NAD+ <=> Folate + NADH + H+ (R02235, EC 1.5.1.3). Catalysed by dihydrofolate reductase: D1010_08415.
* Folate => Tetrahydrofolate. Tetrahydrofolate + 2 NAD+ <=> Folate + 2 NADH + 2 H+ (R00937, EC 1.5.1.3). Catalysed by dihydrofolate reductase: D1010_08415.
* Tetrahydrofolate <=> THF-L-glutamate. ATP + Tetrahydrofolate + L-Glutamate <=> ADP + Orthophosphate + THF-L-glutamate (R00942, EC 6.3.2.17). Catalysed by dihydrofolate synthase / folylpolyglutamate synthase: D1010_07850.
* Folate => Tetrahydrofolate. Tetrahydrofolate + 2 NADP+ <=> Folate + 2 NADPH + 2 H+ (R00940, EC 1.5.1.3). Catalysed by dihydrofolate reductase: D1010_08415.
* Dihydrofolate <=> Folate. Dihydrofolate + NADP+ <=> Folate + NADPH + H+ (R02236, EC 1.5.1.3). Catalysed by dihydrofolate reductase: D1010_08415.
* 7,8-Dihydrobiopterin => Tetrahydrobiopterin. Tetrahydrobiopterin + NADP+ <=> 7,8-Dihydrobiopterin + NADPH + H+ (R11765, EC 1.5.1.3). Catalysed by dihydrofolate reductase: D1010_08415.
* THF-polyglutamate <=> THF-polyglutamate. ATP + THF-polyglutamate(n) + L-Glutamate <=> ADP + Orthophosphate + THF-polyglutamate(n+1) (R04241, EC 6.3.2.17). Catalysed by dihydrofolate synthase / folylpolyglutamate synthase: D1010_07850.

The pathway described above: Folate biosynthesis - Schleiferilactobacillus harbinensis
KEGG pathway lhb00790
Class: Metabolism > Metabolism of cofactors and vitamins
